Organism: Thermomonospora umbrina. Proteins placed by automatic annotation (unreviewed entries).

Sub-pathway: malonate and urea from uracil
Step 2 of 3: barbiturase (EC 3.5.2.1). Genes: DFJ69_5159 (A0A3D9T321)
  barbiturate + H2O = 3-oxo-3-ureidopropanoate [RHEA:18653]

Pathway: uracil degradation via oxidative pathway (pyrimidine metabolism) in Thermomonospora umbrina.
